Organism: Carpinus fangiana
Source: MapMan bin assignment (PLAZA 5.0)

Genes assigned to this bin (2):
- Cfa006955
- Cfa005853

MapMan bin: Chromatin organisation > chromatin structure > DNA bridging > linker histone (H1)
Identifier: 12.1.2.1
Parent bin: Chromatin organisation > chromatin structure > DNA bridging
